Organism: Vibrio xiamenensis. Proteins placed by automatic annotation (unreviewed entries).

Member: glutathione gamma-glutamate hydrolase (EC 3.4.19.13); gamma-glutamyltransferase (EC 2.3.2.2). Genes: SAMN04488136_101284 (A0A1G7WA39), SAMN04488136_11984 (A0A1G8DE84)
  glutathione + H2O = L-cysteinylglycine + L-glutamate [RHEA:28807]
  an N-terminal (5-L-glutamyl)-[peptide] + an alpha-amino acid = 5-L-glutamyl amino acid + an N-terminal L-alpha-aminoacyl-[peptide] [RHEA:23904]
  an S-substituted glutathione + H2O = an S-substituted L-cysteinylglycine + L-glutamate [RHEA:59468]

Pathway: glutathione metabolism (sulfur metabolism) in Vibrio xiamenensis.
